Organism: Digitaria exilis
Source: MapMan bin assignment (PLAZA 5.0)

Phase (22):
Dexi9B01G0036260, Dexi9A01G0032600, Dexi4A01G0000820, Dexi7A01G0010490, Dexi2B01G0031400, Dexi2B01G0022600, Dexi9A01G0032480, Dexi6A01G0020430, Dexi4B01G0000920, Dexi6B01G0019510, Dexi9A01G0037430, Dexi9B01G0031250, Dexi7A01G0001860, Dexi1A01G0019560, Dexi2A01G0032620, Dexi1B01G0018190, Dexi9B01G0031400, Dexi2A01G0023960, Dexi7B01G0011320, DexiUA01G0026180, Dexi7B01G0002560, Dexi9A01G0037440

Phase (14):
Dexi2A01G0004600, Dexi2A01G0022540, Dexi2B01G0004150, Dexi2B01G0021060, Dexi3B01G0022640, Dexi4A01G0002190, Dexi4B01G0002300, Dexi5A01G0037370, Dexi7A01G0005270, Dexi7B01G0003450, Dexi7B01G0006190, DexiUA01G0011760, DexiUA01G0016570, DexiUA01G0026070

MapMan bin: Carbohydrate metabolism > oxidative pentose phosphate pathway
Identifier: 3.9
Parent bin: Carbohydrate metabolism
Child terms with annotated genes: Carbohydrate metabolism > oxidative pentose phosphate pathway > oxidative phase (22); Carbohydrate metabolism > oxidative pentose phosphate pathway > non-oxidative phase (14)
